Organism: Citrus clementina
Source: MapMan bin assignment (PLAZA 5.0)

Genes assigned to this bin (2):
- LOC18048313 (uncharacterized LOC18048313)
- LOC18051257 (uncharacterized LOC18051257)

MapMan bin: Multi-process regulation > Programmed Cell Death (PCD) system > PCD regulatory factor (ILP)
Identifier: 27.2.10
Parent bin: Multi-process regulation > Programmed Cell Death (PCD) system
